Organism: Staphylococcus massiliensis S46. Proteins placed by automatic annotation (unreviewed entries).

Sub-pathway: acetyl-CoA from acetate
Step 1 of 2: acetate kinase (EC 2.7.2.1). Genes: ackA (C273_01195, K9B5V2)
  acetate + ATP = acetyl phosphate + ADP [RHEA:11352]
Step 2 of 2: phosphate acetyltransferase (EC 2.3.1.8). Genes: eutD (C273_10232, K9AIX3)
  acetyl-CoA + phosphate = acetyl phosphate + CoA [RHEA:19521]

Not placed at a step:
Other members. Genes: C273_03105 (K9ARF6)

Pathway: acetyl-CoA biosynthesis (metabolic intermediate biosynthesis) in Staphylococcus massiliensis S46.
